# Mismatch repair - Malus domestica (apple)
KEGG pathway mdm03430
Organism: Malus domestica (apple) (Eukaryotes > Plants > Eudicots > Rose family)
The steps and any description are KEGG's general ones. This genome's genes are matched to them by orthology.
Class: Genetic Information Processing > Replication and repair

[Genes]
103428006: DNA polymerase delta subunit 1 [K02327; EC 2.7.7.7]
103454327: DNA polymerase delta small subunit isoform X1 [K02328]
103437953: single-stranded DNA-binding protein, mitochondrial [K03111]
114820845: single-stranded DNA-binding protein, mitochondrial-like [K03111]
103448783: uncharacterized protein LOC103448783 [K03504]
114826196: DNA polymerase delta subunit 4 [K03505]
103446422: DNA mismatch repair protein MutS2 [K07456]
103418083: replication protein A 70 kDa DNA-binding subunit A-like [K07466]
103436779: replication protein A 70 kDa DNA-binding subunit E [K07466]
103430252: DNA mismatch repair protein MLH1 [K08734]
103439741: DNA mismatch repair protein MSH3 [K08736]
103408170: DNA mismatch repair protein MSH6 [K08737]
103400365: DNA mismatch repair protein MLH3 [K08739]
103424257: replication protein A 14 kDa subunit B isoform X1 [K10740]
103408270: replication factor C subunit 2 [K10755]
103449151: DNA mismatch repair protein PMS2 [K10858]
